One subsystem of EMBL GEMs Pseudonocardia dioxanivorans CB1190, a genome-scale metabolic model of Pseudonocardia dioxanivorans CB1190: 5 reactions and 4 genes.
The model file names no subsystems; reactions are grouped by the subsystem or pathway that their identifiers have in BiGG, VMH, KEGG or MetaCyc, so a group may be only a fragment of its pathway.

1. Dihydroxy acid dehydratase  2 3 dihydroxy 3 methylpentanoate
   (R)-2,3-Dihydroxy-3-methylpentanoate => H2O + R 2 Oxo 3 methylpentanoate  (cytosol)
   Genes: WP_013675350.1

2. Isoleucine dehydrogenase, EC 1.4.1.20, 1.4.1.9
   H2O + L-Isoleucine + Nicotinamide adenine dinucleotide <=> H+ + Nicotinamide adenine dinucleotide - reduced + Ammonium + R 2 Oxo 3 methylpentanoate  (cytosol)

3. Gamma glutamyltransferase, EC 3.4.19, 3.4.19.13
   Reduced glutathione + H2O <=> Cys-Gly + L-Glutamate  (extracellular space)
   Genes: WP_049803626.1

4. Ornithine transaminase, EC 2.6.1.13
   2-Oxoglutarate + L Ornithine => L-Glutamate + L-Glutamate 5-semialdehyde  (cytosol)
   Genes: WP_013675640.1

5. Tryptophanase  L cysteine, EC 4.4.1.1, 4.4.1.28, 4.4.1.8
   L-Cysteine + H2O => H+ + Hydrogen sulfide + Ammonium + Pyruvate  (cytosol)
   Genes: WP_013675723.1

Subsystem: Amino acids and related molecules